One subsystem of EMBL GEMs Kiloniella laminariae DSM 19542, a genome-scale metabolic model of Kiloniella laminariae DSM 19542: 4 reactions and 5 genes.
The model file names no subsystems; reactions are grouped by the subsystem or pathway that their identifiers have in BiGG, VMH, KEGG or MetaCyc, so a group may be only a fragment of its pathway.

- L-2-Amino-3-oxobutanoate + CoA → Acetyl-CoA + Glycine in the cytosol. Glycine C acetyltransferase  irreversible (EC 2.3.1.37), encoded by WP_020590366.1.
- L-Homoserine + NAD+ ⇌ L-Aspartate 4-semialdehyde + H+ + NADH in the cytosol. HSDx (EC 1.1.1.3), encoded by WP_020593260.1.
- L-Allo-threonine → Acetaldehyde + Glycine in the cytosol. L-allo-Threonine Aldolase (EC 4.1.2.5), encoded by WP_020592500.1 or WP_020593320.1 or WP_020594372.1.
- L-Threonine → Acetaldehyde + Glycine in the cytosol. Threonine aldolase (EC 4.1.2.5), encoded by WP_020592500.1 or WP_020593320.1 or WP_020594372.1.

Genes: WP_020590366.1, WP_020593260.1, WP_020592500.1, WP_020593320.1, WP_020594372.1

Subsystem: Glycine, serine, alanine, and threonine metabolism